L-valine biosynthesis in Vibrio algicola

Class: Amino-acid biosynthesis. Proteins placed by automatic annotation (unreviewed entries).

Sub-pathway: L-valine from pyruvate
Step 1 of 4: acetolactate synthase (EC 2.2.1.6). Genes: GFB47_11365 (A0A5Q0TFM1), GFB47_09445 (A0A5Q0THE3), ilvN (GFB47_09440, A0A5Q0TI67)
  2 pyruvate + H(+) = (2S)-2-acetolactate + CO2 [RHEA:25249]
Step 2 of 4: ketol-acid reductoisomerase (NADP(+)) (EC 1.1.1.86); ketol-acid reductoisomerase [NAD(P)(+)] (EC 1.1.1.383). Genes: ilvC (GFB47_11120, A0A5Q0TG75)
  (2R)-2,3-dihydroxy-3-methylbutanoate + NADP(+) = (2S)-2-acetolactate + NADPH + H(+) [RHEA:22068]
  (2R,3R)-2,3-dihydroxy-3-methylpentanoate + NADP(+) = (S)-2-ethyl-2-hydroxy-3-oxobutanoate + NADPH + H(+) [RHEA:13493]
Step 3 of 4: dihydroxy-acid dehydratase (EC 4.2.1.9). Genes: ilvD (GFB47_11380, A0A5Q0TIB8)
  (2R,3R)-2,3-dihydroxy-3-methylpentanoate = (S)-3-methyl-2-oxopentanoate + H2O [RHEA:27694]
  (2R)-2,3-dihydroxy-3-methylbutanoate = 3-methyl-2-oxobutanoate + H2O [RHEA:24809]
Step 4 of 4: branched-chain-amino-acid transaminase (EC 2.6.1.42). Genes: ilvE (GFB47_11375, A0A5Q0TIY4)
  L-leucine + 2-oxoglutarate = 4-methyl-2-oxopentanoate + L-glutamate [RHEA:18321]
  L-valine + 2-oxoglutarate = 3-methyl-2-oxobutanoate + L-glutamate [RHEA:24813]
  L-isoleucine + 2-oxoglutarate = (S)-3-methyl-2-oxopentanoate + L-glutamate [RHEA:24801]
